# Secondary bile acid biosynthesis - Sphingomonas paeninsulae
KEGG pathway spha00121
Organism: Sphingomonas paeninsulae (Prokaryotes > Bacteria > Alphaproteobacteria > Sphingomonas)
Projected from a reference pathway through KEGG orthologs, so not all of it need apply to this organism.
Class: Metabolism > Lipid metabolism

[Genes]
  D3Y57_09485: SDR family oxidoreductase [K00076; EC 1.1.1.159]
